Pathway: Phenylalanine metabolism - Maribacter litopenaei
KEGG pathway mlio00360
Organism: Maribacter litopenaei (Prokaryotes > Bacteria > Bacteroidota > Maribacter)
The steps and any description are KEGG's general ones. This genome's genes are matched to them by orthology.
Only part of this genome's gene assignments is listed here.
Class: Metabolism > Amino acid metabolism

Reactions:
- Phenylpyruvate => 2-Hydroxyphenylacetate. Phenylpyruvate + Oxygen <=> 2-Hydroxyphenylacetate + CO2 (R01372, EC 1.13.11.27). Catalysed by 4-hydroxyphenylpyruvate dioxygenase: hppD (NYZ99_16245).
- D-Phenylalanine <=> Phenylpyruvate. D-Phenylalanine + 2-Oxoglutarate <=> Phenylpyruvate + D-Glutamate (R01582, EC 2.6.1.21). Catalysed by D-alanine transaminase: NYZ99_10190.
